L-proline biosynthesis in Bergeyella zoohelcum ATCC 43767

Class: Amino-acid biosynthesis. Proteins placed by automatic annotation (unreviewed entries).

Other members. Genes: HMPREF9699_00174 (K1LRJ7)
